Regulon: Pavir.2NG649800 targets (part 2 of 2)
Species: Panicum virgatum
Database: PlantRegMap

Genes with the motif in their promoter, continued:
Pavir.7KG169700, Pavir.7NG029200, Pavir.6KG378900, Pavir.5KG104100, Pavir.7KG375800, Pavir.7NG347900, Pavir.4KG304100, Pavir.4KG408800, Pavir.1KG361600, Pavir.2NG405400, Pavir.9NG544300, Pavir.2NG069900, Pavir.1NG146200, Pavir.7KG392600, Pavir.1NG111300, Pavir.3KG064900, Pavir.7NG064700, Pavir.7KG372500, Pavir.J517700, Pavir.7NG398700, Pavir.8NG244300, Pavir.4NG194000, Pavir.6KG244500, Pavir.1NG245800, Pavir.5KG308900,
Pavir.9NG263000, Pavir.9NG097400, Pavir.8NG246600, Pavir.2NG528900, Pavir.5NG165800, Pavir.5KG342900, Pavir.9NG030200, Pavir.2NG574900, Pavir.7NG104300, Pavir.5NG051900, Pavir.9NG070000, Pavir.7NG056700, Pavir.2NG295900, Pavir.7KG150300, Pavir.2NG242300, Pavir.2KG473200, Pavir.J172800, Pavir.7NG247400, Pavir.7NG359100, Pavir.3NG022700, Pavir.2KG053000, Pavir.8KG050600, Pavir.3KG215900, Pavir.2KG355900, Pavir.3KG256400,
Pavir.6KG326300, Pavir.1KG544500, Pavir.4KG095500, Pavir.3KG486900, Pavir.4KG274500, Pavir.6NG215500, Pavir.9NG098100, Pavir.1KG168900, Pavir.9KG397400, Pavir.6KG378100, Pavir.J153500, Pavir.6KG249200, Pavir.9NG476500, Pavir.7NG318200, Pavir.7NG321600, Pavir.7KG377300, Pavir.9NG614600, Pavir.7NG248000, Pavir.1NG320900, Pavir.6KG227500, Pavir.3KG472200, Pavir.5NG558600, Pavir.5NG184800, Pavir.1KG001600, Pavir.7NG336400,
Pavir.1NG559400, Pavir.7NG021900, Pavir.1NG302200, Pavir.3NG315700, Pavir.6KG176000, Pavir.2NG348000, Pavir.6NG058100, Pavir.5KG482100, Pavir.1KG350500, Pavir.6NG123200, Pavir.4NG085600, Pavir.2NG524300, Pavir.8NG234600, Pavir.3KG413700, Pavir.3KG521300, Pavir.4KG347400, Pavir.4KG206700, Pavir.6KG139700, Pavir.5KG374300, Pavir.6NG027000, Pavir.3KG044400, Pavir.8NG244700, Pavir.6KG128000, Pavir.5KG345800, Pavir.9KG037100,
Pavir.3KG441700, Pavir.3NG273300, Pavir.9KG258400, Pavir.1KG014500, Pavir.3KG371200, Pavir.8NG232800, Pavir.7NG218500, Pavir.7KG214000, Pavir.3NG143400, Pavir.4KG080700, Pavir.6NG301800, Pavir.9KG500800, Pavir.9NG601900, Pavir.2NG378500, Pavir.8KG108200, Pavir.1KG419400, Pavir.7KG116700, Pavir.9KG050500, Pavir.2NG066300, Pavir.5NG334800, Pavir.J168800, Pavir.9NG586200, Pavir.J542600, Pavir.6KG060500, Pavir.5NG055600,
Pavir.4NG299300, Pavir.3KG100900, Pavir.9KG253100, Pavir.5KG449800, Pavir.6NG174300, Pavir.5KG059200, Pavir.9NG548100, Pavir.2KG538900, Pavir.9NG675000, Pavir.4NG131800, Pavir.1NG561700, Pavir.9NG516800, Pavir.2NG472900, Pavir.J229700, Pavir.3NG032900, Pavir.4KG300000, Pavir.3KG114300, Pavir.8KG203900, Pavir.1NG089200, Pavir.4KG012800, Pavir.3NG227100, Pavir.8KG344900, Pavir.6KG030500, Pavir.4NG314500, Pavir.J411300,
Pavir.9KG340900, Pavir.5KG149600, Pavir.6NG073800, Pavir.9NG398800, Pavir.9KG342200, Pavir.3KG535800, Pavir.7NG217200, Pavir.8NG101800, Pavir.6NG342100, Pavir.4KG306600, Pavir.2KG342700, Pavir.6NG307400, Pavir.5KG183200, Pavir.5KG204800, Pavir.7NG348000, Pavir.5KG651000, Pavir.9NG697800, Pavir.9NG319500, Pavir.6NG226200, Pavir.6KG365800, Pavir.9NG495400, Pavir.2KG480500, Pavir.J484100, Pavir.5KG412200, Pavir.8NG117100,
Pavir.9NG478900, Pavir.5NG362300, Pavir.9KG221400, Pavir.2KG337100, Pavir.5KG125700, Pavir.1NG141300, Pavir.9NG151300, Pavir.J666000, Pavir.2NG442800, Pavir.5KG364300, Pavir.2NG282700, Pavir.2NG534000, Pavir.1NG154600, Pavir.7KG043800, Pavir.5KG446700, Pavir.1NG064600, Pavir.3KG458200, Pavir.3KG324500, Pavir.8KG184100, Pavir.1KG462100, Pavir.6KG386800, Pavir.9NG549100, Pavir.4KG037900, Pavir.4KG363600, Pavir.5NG504100,
Pavir.2NG413600, Pavir.1KG231300, Pavir.7KG267100, Pavir.3NG069400, Pavir.2KG336300, Pavir.4KG057500, Pavir.7KG182100, Pavir.2KG054600, Pavir.3KG434800, Pavir.4KG280300, Pavir.2NG164000, Pavir.2KG378600, Pavir.9NG217300, Pavir.3NG287600, Pavir.7NG283000, Pavir.3NG192900, Pavir.1KG301500, Pavir.6NG294800, Pavir.8NG055300, Pavir.7KG060600, Pavir.5KG619900, Pavir.5KG438600, Pavir.2NG335300, Pavir.1NG452100, Pavir.2KG101200,
Pavir.5KG119700, Pavir.4NG120300, Pavir.9NG529900, Pavir.3NG222700, Pavir.2KG182200, Pavir.5NG331500, Pavir.2NG096600, Pavir.4NG191700, Pavir.7NG006900, Pavir.4KG264400, Pavir.J684500, Pavir.5KG164300, Pavir.5KG008400, Pavir.1NG155800, Pavir.1NG101200, Pavir.7KG267800, Pavir.5KG125200, Pavir.7KG141400, Pavir.1NG550600, Pavir.9KG282000, Pavir.J647200, Pavir.5NG496600, Pavir.2NG533300, Pavir.J686100, Pavir.9NG168300,
Pavir.9KG292200, Pavir.7KG048300, Pavir.3NG300900, Pavir.9NG849200, Pavir.8KG176900, Pavir.3NG117700, Pavir.3KG031000, Pavir.7KG325900, Pavir.2KG138200, Pavir.9KG253500, Pavir.3NG170200, Pavir.8NG069100, Pavir.9KG502000, Pavir.9NG676700, Pavir.2KG175500, Pavir.1KG091100, Pavir.6NG223200, Pavir.2NG378800, Pavir.9KG062600, Pavir.5NG080500, Pavir.5KG729300, Pavir.5NG492200, Pavir.5KG684500, Pavir.9NG253700, Pavir.8NG173100,
Pavir.2NG029800, Pavir.J111500, Pavir.6KG119500, Pavir.9KG418600, Pavir.2NG583800, Pavir.7NG448700, Pavir.2KG095300, Pavir.5NG628300, Pavir.J606600, Pavir.1KG241800, Pavir.7KG235100, Pavir.4NG334700, Pavir.8NG187200, Pavir.3KG409200, Pavir.9NG424600, Pavir.1NG089700, Pavir.5KG440600, Pavir.7NG017600, Pavir.1KG204600, Pavir.2NG361900, Pavir.5NG342400, Pavir.1NG298900, Pavir.3KG450600, Pavir.2NG335700, Pavir.2KG095000,
Pavir.1KG282300, Pavir.6KG246500, Pavir.4NG026500, Pavir.1NG182600, Pavir.2NG350800, Pavir.2KG459600, Pavir.9NG541100, Pavir.8NG140700, Pavir.3NG016700, Pavir.7KG391700, Pavir.4NG170100, Pavir.5KG373500, Pavir.5NG586200, Pavir.7KG098700, Pavir.7NG052500, Pavir.5KG675200, Pavir.1NG291300, Pavir.5NG592600, Pavir.4KG364700, Pavir.5KG364200, Pavir.5NG382300, Pavir.9KG436300, Pavir.8KG079800, Pavir.1NG027100, Pavir.2KG412200,
Pavir.9KG157900, Pavir.J306000, Pavir.1KG157800, Pavir.6NG161400, Pavir.5KG394000, Pavir.1NG061000, Pavir.8NG149100, Pavir.1NG518900, Pavir.2KG548800, Pavir.2KG263700, Pavir.4KG040300, Pavir.1NG503200, Pavir.3NG318000, Pavir.1NG537300, Pavir.5NG269100, Pavir.5NG192800, Pavir.4KG404700, Pavir.2KG179100, Pavir.J674000, Pavir.2KG029400, Pavir.1KG025100, Pavir.9NG440600, Pavir.6KG263400, Pavir.9KG491000, Pavir.J778200,
Pavir.6KG087200, Pavir.8KG192700, Pavir.7KG130800, Pavir.1KG302400, Pavir.6KG372000, Pavir.5NG243100, Pavir.7KG306800, Pavir.J643700, Pavir.3KG166700, Pavir.9NG271000, Pavir.2NG108400, Pavir.6KG037900, Pavir.9KG260700, Pavir.1NG040200, Pavir.5KG049500, Pavir.1NG395100, Pavir.5NG583500, Pavir.6KG137600, Pavir.1KG206400, Pavir.9KG186100, Pavir.5NG441400, Pavir.5KG292000, Pavir.5NG624200, Pavir.9KG166300, Pavir.5NG202200,
Pavir.9NG546100, Pavir.6KG237200, Pavir.7NG060500, Pavir.2NG599000, Pavir.9NG737100, Pavir.7KG200000, Pavir.J392800, Pavir.9KG551500, Pavir.6KG389900, Pavir.5KG442200, Pavir.6KG370300, Pavir.3KG452700, Pavir.J697700, Pavir.9NG823900, Pavir.1KG095200, Pavir.5KG667000, Pavir.5NG184100, Pavir.4KG141000, Pavir.9NG127100, Pavir.7KG035100, Pavir.8KG246100, Pavir.1KG274700, Pavir.8NG138000, Pavir.3KG347300, Pavir.6NG165700,
Pavir.9KG459800, Pavir.9KG236400, Pavir.9KG069200, Pavir.7NG116600, Pavir.1NG053500, Pavir.7NG259300, Pavir.3KG418700, Pavir.5NG451600, Pavir.5KG067900, Pavir.J536900, Pavir.9NG419400, Pavir.5KG530200, Pavir.9KG395900, Pavir.9NG209000, Pavir.2NG184900, Pavir.9KG038200, Pavir.1KG185700, Pavir.2KG082400, Pavir.8KG289900, Pavir.7NG434300, Pavir.7KG161200, Pavir.2KG482900, Pavir.6KG038700, Pavir.7KG308200, Pavir.4NG020200,
Pavir.9KG029200, Pavir.1KG220600, Pavir.7NG390400, Pavir.5NG001000, Pavir.5KG330000, Pavir.8KG240200, Pavir.4KG315500, Pavir.1KG166100, Pavir.3KG494700, Pavir.2KG432500, Pavir.3KG110700, Pavir.5KG361700, Pavir.1NG004600, Pavir.6KG348600, Pavir.8KG219000, Pavir.9KG519700, Pavir.5KG293200, Pavir.5KG690300, Pavir.1KG237100, Pavir.8KG112200, Pavir.J659500, Pavir.8KG025100, Pavir.3NG172400, Pavir.8KG162900, Pavir.3NG169000,
Pavir.5KG701800, Pavir.7NG161800, Pavir.3NG142300, Pavir.6KG319600, Pavir.1KG050300, Pavir.8KG020100, Pavir.1NG001100, Pavir.7KG316900, Pavir.8NG249000, Pavir.4KG363100, Pavir.3NG176000, Pavir.8KG012600, Pavir.1NG194300, Pavir.1KG381500, Pavir.4KG304200, Pavir.3NG053800, Pavir.5NG305500, Pavir.9NG064400, Pavir.3KG056300, Pavir.2NG339700, Pavir.9NG154600, Pavir.J504000, Pavir.3KG400500, Pavir.7NG241000, Pavir.1KG202400,
Pavir.4NG116800, Pavir.2NG389700, Pavir.1KG185800, Pavir.5KG243200, Pavir.9NG720300, Pavir.9KG644900, Pavir.1NG288400, Pavir.6KG118300, Pavir.8KG314500, Pavir.2KG101300, Pavir.9NG301600, Pavir.5NG236300, Pavir.6NG054100, Pavir.9KG298900, Pavir.4NG211000, Pavir.9KG619200, Pavir.4NG072100, Pavir.5KG003500, Pavir.5NG000300, Pavir.9KG062500, Pavir.4NG266500, Pavir.4NG208800, Pavir.9NG030800, Pavir.1KG114800, Pavir.9NG322200,
Pavir.8NG089400, Pavir.3KG000600, Pavir.6NG053300, Pavir.7KG039700, Pavir.1KG372300, Pavir.2KG238400, Pavir.9KG307600, Pavir.5KG155800, Pavir.1NG440900, Pavir.8NG097200, Pavir.9NG068000, Pavir.2NG215400, Pavir.7KG394800, Pavir.5KG302100, Pavir.2KG138300, Pavir.5KG054200, Pavir.2KG367900, Pavir.9NG663100, Pavir.2KG038200, Pavir.3KG251200, Pavir.1KG539800, Pavir.3KG321300, Pavir.5NG587000, Pavir.6KG368500, Pavir.9NG154500,
Pavir.8KG163800, Pavir.7NG292300, Pavir.3KG356500, Pavir.7NG359400, Pavir.9KG436200, Pavir.9KG426900, Pavir.1KG261400, Pavir.3KG219200, Pavir.3KG312300, Pavir.5NG396800, Pavir.9NG151200, Pavir.9NG113800, Pavir.8NG244000, Pavir.1KG088900, Pavir.5NG575700, Pavir.2NG296600, Pavir.4NG013900, Pavir.1KG433200, Pavir.J573600, Pavir.J435100, Pavir.9KG360800, Pavir.5NG453900, Pavir.5KG466100, Pavir.5NG033700, Pavir.3KG517900,
Pavir.5NG449800, Pavir.5KG647600, Pavir.3NG306400, Pavir.3KG476500, Pavir.5NG632200, Pavir.J108400, Pavir.9KG653000, Pavir.5NG117400, Pavir.8NG076100, Pavir.6KG406600, Pavir.4KG161700, Pavir.1KG179500, Pavir.5KG418900, Pavir.7NG342500, Pavir.1NG366600, Pavir.8NG322300, Pavir.9NG261700, Pavir.1KG040900, Pavir.3NG123300, Pavir.1KG034400, Pavir.7KG130400, Pavir.5NG143100, Pavir.7NG413000, Pavir.6KG153700, Pavir.7KG327700,
Pavir.5KG526600, Pavir.7KG056100, Pavir.8NG106800, Pavir.1NG516000, Pavir.5KG057700, Pavir.8KG122000, Pavir.6KG009800, Pavir.5NG428600, Pavir.9NG196500, Pavir.9NG846800, Pavir.7KG190300, Pavir.9NG840100, Pavir.2NG595000, Pavir.6NG351200, Pavir.9NG382200, Pavir.8KG399100, Pavir.7KG254200, Pavir.5NG370700, Pavir.1NG425800, Pavir.2KG400400, Pavir.1KG190100, Pavir.1NG081700, Pavir.9NG855000, Pavir.7NG318400, Pavir.9NG286800,
Pavir.6NG157500, Pavir.2KG558800, Pavir.9KG586700, Pavir.5NG131000, Pavir.5KG429800, Pavir.9KG284400, Pavir.2KG025300, Pavir.3KG130100, Pavir.7NG309200, Pavir.6KG069200, Pavir.2NG537600, Pavir.1KG398000, Pavir.8NG154200, Pavir.J047800, Pavir.J779800, Pavir.4KG353100, Pavir.2NG210600, Pavir.2KG240800, Pavir.6KG101500, Pavir.5KG088000, Pavir.9NG405700, Pavir.2NG022700, Pavir.J424000, Pavir.5NG483400, Pavir.8NG130000,
Pavir.3KG039400, Pavir.9KG136400, Pavir.5KG668300, Pavir.3KG543700, Pavir.1KG338400, Pavir.1KG527500, Pavir.9KG493100, Pavir.7KG003200, Pavir.2KG378700, Pavir.9NG017800, Pavir.J345000, Pavir.7KG423400, Pavir.8KG316100, Pavir.7NG259500, Pavir.8KG206000, Pavir.4KG160800, Pavir.6KG242800, Pavir.4NG339800, Pavir.8NG296800, Pavir.2NG624400, Pavir.1NG126700, Pavir.9NG193200, Pavir.6KG342600, Pavir.7KG118800, Pavir.1NG047200,
Pavir.2NG641700, Pavir.J732900, Pavir.9NG168700, Pavir.2NG076300, Pavir.5KG016600, Pavir.7NG359200, Pavir.4KG253100, Pavir.1NG291200, Pavir.5NG304600, Pavir.6KG328000, Pavir.2NG264800, Pavir.6NG133200, Pavir.9NG708400, Pavir.9NG030700, Pavir.8NG334100, Pavir.9NG143700, Pavir.1KG237000, Pavir.4KG265600, Pavir.9KG077600, Pavir.3NG076200, Pavir.2KG108400, Pavir.3KG081900, Pavir.3KG253400, Pavir.9KG050900, Pavir.J169700,
Pavir.J253800, Pavir.4KG209100, Pavir.4NG147900, Pavir.5KG053700, Pavir.9NG710500, Pavir.J552800, Pavir.5KG199400, Pavir.5KG129900, Pavir.5KG425400, Pavir.5KG639200, Pavir.J285600, Pavir.2KG431500, Pavir.9NG637200, Pavir.7KG294200, Pavir.J456000, Pavir.3NG242800, Pavir.2KG542200, Pavir.1KG348800, Pavir.1NG468100, Pavir.1KG117300, Pavir.4KG116200, Pavir.2KG233900, Pavir.7KG296100, Pavir.9NG550600, Pavir.6KG270900,
Pavir.2NG004600, Pavir.7NG121200, Pavir.2NG208000, Pavir.3KG008400, Pavir.8NG350300, Pavir.7KG248000, Pavir.9NG317400, Pavir.5NG036100, Pavir.7NG058400, Pavir.3KG404000, Pavir.6KG164000, Pavir.1NG522000, Pavir.3KG166900, Pavir.8KG098700, Pavir.6NG361100, Pavir.4NG092400, Pavir.7KG207400, Pavir.5KG595200, Pavir.2KG470000, Pavir.2NG299700, Pavir.7KG208000, Pavir.2NG540800, Pavir.2NG066100, Pavir.5KG756800, Pavir.6KG374000,
Pavir.5KG386200, Pavir.4KG008800, Pavir.9KG500400, Pavir.1KG527400, Pavir.8KG309600, Pavir.6KG019400, Pavir.1NG149400, Pavir.8KG241800, Pavir.9NG118500, Pavir.5KG112700, Pavir.J730800, Pavir.3KG224200, Pavir.9KG398300, Pavir.9NG575100, Pavir.7NG405900, Pavir.3KG235400, Pavir.8NG223300, Pavir.3KG305100, Pavir.1KG136800, Pavir.1KG344200, Pavir.8KG383300, Pavir.5KG539700, Pavir.8NG207000, Pavir.3NG225400, Pavir.2NG153300,
Pavir.9NG616900, Pavir.7KG022800, Pavir.5KG332900, Pavir.3KG323300, Pavir.3KG341700, Pavir.8KG218600, Pavir.3KG389600, Pavir.1KG484900, Pavir.9NG790200, Pavir.7NG264100, Pavir.1NG001200, Pavir.9NG318600, Pavir.9KG223800, Pavir.9NG848200, Pavir.7KG006100, Pavir.6NG281600, Pavir.5KG565100, Pavir.3KG326600, Pavir.6NG318700, Pavir.9KG089300, Pavir.5NG375400, Pavir.J490400, Pavir.4KG032500, Pavir.9KG518000, Pavir.5KG671600,
Pavir.7NG091700, Pavir.J131600, Pavir.1KG516400, Pavir.5KG360600, Pavir.J141200, Pavir.9NG468400, Pavir.9KG433700, Pavir.1KG179300, Pavir.2KG388400, Pavir.3KG500500, Pavir.6KG245100, Pavir.5NG347600, Pavir.4NG175900, Pavir.3KG563100, Pavir.7NG389500, Pavir.2NG184600, Pavir.3NG270700, Pavir.3KG234700, Pavir.9NG279300, Pavir.5NG642500, Pavir.1NG282600, Pavir.8KG249000, Pavir.9NG451800, Pavir.3KG007200, Pavir.1NG124400,
Pavir.3KG122600, Pavir.4NG069100, Pavir.3NG021700, Pavir.5KG541200, Pavir.7KG001900, Pavir.1KG182800, Pavir.1KG338300, Pavir.J151900, Pavir.4KG329000, Pavir.5NG356500, Pavir.9NG848800, Pavir.5KG550400, Pavir.1KG035200, Pavir.6NG318300, Pavir.2NG637600, Pavir.5NG243000, Pavir.J660300, Pavir.5NG427200, Pavir.5KG703400, Pavir.9NG254400, Pavir.7NG234000, Pavir.5KG432400, Pavir.1KG163800, Pavir.9NG373200, Pavir.5NG076600,
Pavir.2NG526800, Pavir.8KG396800, Pavir.5KG668600, Pavir.5NG438500, Pavir.8KG393000, Pavir.4KG098900, Pavir.5NG218500, Pavir.9KG125400, Pavir.5KG532300, Pavir.2NG495100, Pavir.5NG236200, Pavir.3NG079600, Pavir.4NG018600, Pavir.4NG166400, Pavir.7KG338800, Pavir.1NG519300, Pavir.1KG001700, Pavir.3NG001100, Pavir.1KG065900, Pavir.1KG356700, Pavir.4KG393000, Pavir.8NG322400, Pavir.2NG477100, Pavir.2NG161700, Pavir.6KG273800,
Pavir.2NG024500, Pavir.6KG018800, Pavir.9NG161400, Pavir.6KG025300, Pavir.3KG338700, Pavir.7KG167100, Pavir.5NG242800, Pavir.8NG245700, Pavir.6NG247400, Pavir.9NG457400, Pavir.1NG281500, Pavir.9NG711500, Pavir.4NG124400, Pavir.7KG053700, Pavir.4KG287000, Pavir.3KG219800, Pavir.J735100, Pavir.7KG207200, Pavir.2KG334000, Pavir.1KG051300, Pavir.8KG291600, Pavir.5KG443300, Pavir.1NG338000, Pavir.1KG045100, Pavir.6KG148700,
Pavir.4NG233600, Pavir.2NG374200, Pavir.2NG344900, Pavir.2NG333100, Pavir.9NG530200, Pavir.3KG420100, Pavir.9NG775000, Pavir.9KG092000, Pavir.1KG087700, Pavir.9NG355700, Pavir.2KG077600, Pavir.9NG424500, Pavir.9NG639100, Pavir.7KG268300, Pavir.1NG222000, Pavir.9NG453900, Pavir.7NG170200, Pavir.6KG110200, Pavir.4KG150900, Pavir.9NG735800, Pavir.6KG277800, Pavir.J042700, Pavir.2KG498100, Pavir.2NG514900, Pavir.2NG008900,
Pavir.2KG315700, Pavir.7NG208600, Pavir.3NG008600, Pavir.2KG183500, Pavir.9NG357800, Pavir.4NG215100, Pavir.2KG297900, Pavir.2KG063700, Pavir.4KG190000, Pavir.7NG015600, Pavir.8NG079800, Pavir.9KG599300, Pavir.J479600, Pavir.9KG647200, Pavir.J006900, Pavir.5NG464000, Pavir.5NG273300, Pavir.3KG443700, Pavir.7NG180400, Pavir.9KG378600, Pavir.4KG201300, Pavir.8NG204500, Pavir.6NG236500, Pavir.5KG524200, Pavir.7NG215500,
Pavir.5NG031500, Pavir.5NG519200, Pavir.5KG306100, Pavir.8NG312900, Pavir.6KG013700, Pavir.8NG223000, Pavir.9NG693000, Pavir.8KG321900, Pavir.2NG267200, Pavir.1NG273700, Pavir.2KG495600, Pavir.6NG072200, Pavir.8NG137300, Pavir.5NG532600, Pavir.8NG043200, Pavir.4NG225500, Pavir.2KG159400, Pavir.2NG186100, Pavir.9KG145800, Pavir.2NG488100, Pavir.7NG091900, Pavir.3KG401300, Pavir.5NG004700, Pavir.2NG641900, Pavir.1NG482800,
Pavir.3NG076300, Pavir.6NG065500, Pavir.5NG620000, Pavir.3KG053200, Pavir.3NG073800, Pavir.8KG070500, Pavir.1KG215900, Pavir.2KG592000, Pavir.1KG050400, Pavir.3KG052100, Pavir.3NG203800, Pavir.4KG342000, Pavir.9KG576400, Pavir.7NG417000, Pavir.2KG177200, Pavir.5KG001300, Pavir.1NG183900, Pavir.5KG639300, Pavir.7NG435200, Pavir.2KG456500, Pavir.5KG609400, Pavir.3NG205400, Pavir.2KG146200, Pavir.5KG481900, Pavir.9NG463500,
Pavir.1NG018400, Pavir.1KG282600, Pavir.7NG034500, Pavir.2NG331900, Pavir.9NG079600, Pavir.4KG099200, Pavir.2NG583600, Pavir.2KG346500, Pavir.4KG004100, Pavir.1KG018700, Pavir.9NG477900, Pavir.8KG174100, Pavir.9NG518200, Pavir.2KG171000, Pavir.5NG105600, Pavir.6KG069400, Pavir.6NG045800, Pavir.4KG248000, Pavir.9KG337400, Pavir.2NG502100, Pavir.9KG409400, Pavir.7KG172200, Pavir.7NG430800, Pavir.6KG256400, Pavir.2NG106200
